Pathway: ATP-dependent chromatin remodeling - Schistosoma mansoni
KEGG pathway smm03082
Organism: Schistosoma mansoni (Eukaryotes > Animals > other Protostomes > Flatworms)
Derived from the reference map by orthology, which does not show that the pathway is active here.
Class: Genetic Information Processing > Chromosome

Genes:
- Smp_008830: putative helicase [K11654; EC 5.6.2.-]
- Smp_131880: hypothetical protein [K11655]
- Smp_122370.1: zinc finger protein, putative [K11658]
- Smp_036920: DNA polymerase epsilon subunit, putative [K11656]
- Smp_198790: TATA-binding protein-associated phosphoprotein,putative [K02326; EC 2.7.7.7]
- Smp_094360: putative hepatitis B virus X associated protein, hbxa [K11657]
- Smp_129330: acetyl-CoA C-acetyltransferase [K11728]
- Smp_068950: putative retinoblastoma-binding protein 4 (rbbp4) [K10752]
- Smp_212260: putative retinoblastoma-binding protein 4 (rbbp4) [K10752]
- Smp_088660: hypothetical protein [K23406]
- Smp_210890: putative inorganic pyrophosphatase [K11726; EC 3.6.1.1]
- Smp_079650: putative chromodomain helicase DNA binding protein [K11643; EC 5.6.2.-]
- Smp_005210: histone deacetylase 1 [K06067; EC 3.5.1.98]
- Smp_138180.1: methyl-cpg binding protein, mbd, putative [K11590]
- Smp_168850.1: metastasis-associated protein 1 (mta1),putative [K11660]
- Smp_049730.1: putative metastasis-associated protein 1 (mta1) [K11660]
- Smp_056860: snf5, putative [K11648]
- Smp_152650: SWI/SNF complex-related [K11649]
- Smp_134330: putative kif1 [K11650]
- Smp_199640: brg-1 associated factor, putative [K11650]
- Smp_154640: SWI/SNF-related [K11651]
- Smp_063040: actin-like protein 6, acl6 [K11652]
- Smp_136770: putative bcl7a [K25605]
- Smp_145630: putative synovial sarcoma associated ss18 protein [K15623]
- Smp_156170: hypothetical protein [K11653]
- Smp_123390: requim, req/dpf2, putative [K13196]
- Smp_131550: putative dpf3 [K13196]
- Smp_157150: hypothetical protein [K11765]
- Smp_128120: putative polybromo-1 [K11757]
- Smp_083790: hypothetical protein [K11723]
- Smp_000150: PHD zinc finger protein XAP135-related [K22197]
- Smp_168890: bromodomain containing, putative [K22184]
- Smp_163620: helicase swr1, putative [K11665; EC 5.6.2.-]
- Smp_066730: hypothetical protein [K11667]
- Smp_083200.1: ubiquitinyl hydrolase-UCH37 (C12 family) [K05610; EC 3.4.19.12]
- Smp_064050.1: ruvb-related reptin and pontin [K04499; EC 5.6.2.4]
- Smp_132690: ruvb-like 2 (reptin) [K11338; EC 5.6.2.3]
- Smp_125790: actin-related protein 5, arp5 [K11672]
- Smp_023990: putative transcriptional repressor protein yy (yin and yang) (delta transcription factor) [K09201]
- Smp_128890.1: putative helicase [K11661; EC 5.6.2.-]
- Smp_002160: hypothetical protein [K11324]
- Smp_070760: putative gas41 [K11341]
- Smp_018030: hypothetical protein [K11664]
- Smp_056420: putative histone H2A [K11251]
- Smp_086860: putative histone H2A [K11251]
- Smp_089840: putative histone H2A [K11251]
- Smp_089870: putative histone H2A [K11251]
- Smp_002930: putative histone H2A [K11251]
- Smp_123850: putative histone H2A [K11251]
- Smp_082750: putative histone H2A [K11251]
- Smp_210630: putative histone H2A [K11251]
- Smp_130880: putative histone H2A [K11251]
- Smp_031720: putative histone H2A [K11251]
- Smp_060760: putative histone H2A [K11251]
- Smp_135570: actin-like protein [K11662]
- Smp_103830.1: hypothetical protein [K11663]
- Smp_196120: putative transformation/transcription domain-associated protein [K08874]
- Smp_024190: Transcription-associated protein 1 [K08874]
- Smp_140950: transcription factor mrg-related [K11339]
- Smp_130630: putative mrg-binding protein [K11343]
- Smp_057140: hypothetical protein [K11321]
- Smp_014400.1: enhancer of polycomb, putative [K11322]
- Smp_083930: hypothetical protein [K11344]
- Smp_053140: tip60, putative [K11304; EC 2.3.1.48]
